Wnt signaling, NetPath
Sus scrofa pathway, WikiPathways WP363
This pathway was inferred from Homo sapiens pathway WP363.gpml (WP363_r138524) with a 96.0% conversion rate.
Classified as: Wnt signaling, canonical pathway; Wnt signaling pathway

WNT signal, through the canonical pathway, controls cell fate determination and through the non-canonical pathway controls cell movement and tissue polarity. The name "wnt" is a fusion of two terms, wg derived from the Drosophila gene wingless (wg) and int derived from the proto-oncogene integration-1, which is the mammalian homolog of wg. ß-catenin is the key regulated effector of Wnt, involved in canonical signaling . Free ß-catenin is bound by a multiprotein "destruction complex". The ß-catenin destruction complex is comprised of ß-catenin, scaffold proteins (APC, AXIN) and serine/threonine kinases that phosphorylate ß-catenin casein kinase 1 (CSNK1A1, CSNK1D, CSNK1E, CSNK1G1) and GSK3B. The sequential phosphorylation of ß-catenin by casein kinase 1 and GSK3 is recognised by an SCF-class E3-ubiquitin ligase, which targets it for polyubiquitination and proteosomal destruction. Canonical WNT signals are transduced through a two-part receptor, a seven-transmembrane Frizzled (FZD) and low density lipoprotein receptor-related protein 5/6 (LRP5/LRP6) to a ß-catenin (CTNNB1) signaling cascade. On recruitment of deshevelled (DVL1) to FZD and AXIN to LRP6, ß-catenin destruction complex disassembles leading to its stabilization and nuclear accumulation. Nuclear ß-catenin binds to T-cell factor/lymphoid enhancer factor (TCF/LEF) family of transcription factors and Legless family docking protein, BCL9. These activate the transcription of Wnt target genes CCND1, MYC. Non-canonical WNT signaling diverges downstream after being transduced through FZD family receptors and co-receptors, ROR2 and RYK. This pathway does not involve ß-catenin-mediated gene expression. Small G proteins such as RAC1, RHOA and downstream effectors of RAC including JNK are DVL-dependant effector molecules of the non-canonical pathway. These have been implicated in cytoskeletal rearrangement, dendrite growth and control of cell polarity and orientation. Nemo-like kinase (NLK) and nuclear factor of activated T cells (NFAT) are Ca2+-dependant effectors of the non-canonical pathway. NLK inhibits canonical pathway by phosphorylation of TCF/LEF family transcription factors. NFAT transcription factor is implicated in convergent extension during early embryogenesis and carcinogenic metastasis.
  
Please access this pathway at NetSlim database.

If you use this pathway, please cite the following paper:
Kandasamy, K., Mohan, S. S., Raju, R., Keerthikumar, S., Kumar, G. S. S., Venugopal, A. K., Telikicherla, D., Navarro, J. D., Mathivanan, S., Pecquet, C., Gollapudi, S. K., Tattikota, S. G., Mohan, S., Padhukasahasram, H., Subbannayya, Y., Goel, R., Jacob, H. K. C., Zhong, J., Sekhar, R., Nanjappa, V., Balakrishnan, L., Subbaiah, R., Ramachandra, Y. L., Rahiman, B. A., Prasad, T. S. K., Lin, J., Houtman, J. C. D., Desiderio, S., Renauld, J., Constantinescu, S. N., Ohara, O., Hirano, T., Kubo, M., Singh, S., Khatri, P., Draghici, S., Bader, G. D., Sander, C., Leonard, W. J. and Pandey, A. (2010). NetPath: A public resource of curated signal transduction pathways.  Genome Biology . 11:R3.

This pathway is part the CPTAC Assay Portal.

Interactions (the order is not curated; it follows the arrows of the diagram):
1. LRP6 -> DVL1 {P} (dashed line; The dynamic polymerization of Dvl correlates with its ability to activate Wnt/β-catenin signaling. Dvl is recruited by Fz via its PDZ domain and oligomerizes via its DIX domain at the plasma membrane)
2. DVL1 {P} -> GCKR
3. DVL1 {P} -> FRAT1 (FRAT1 interacts with DVL1 and stabilizes beta-catenin in COS-7 cells.)
4. GCKR -> AKT1
5. GCKR -> GSK3B (with AKT1)
6. GSK3B -> LRP6 (Wnt stimulates the phosphorylation of LRP6 by GSK3A/B at Ser 1490, Ser 1590, Ser 1607, Thr 1530 and Thr 1572)
7. GSK3B -> TSC1
8. TSC1 -> TSC2 (On WNT stimulation, phosphorylation of TSC1 by GSK3 affects TSC1-TSC2 interaction in HEK 293T cells and in vitro.)
9. TSC2 -| MTOR (Wnt inhibits GSK3-mediated phosphorylation of TSC2, a tumor suppressor which negatively regulates mTOR,thereby activating mTOR-mediated translational regulation in tumorigenesis.)
10. FRAT1 -> AXIN1
11. AXIN1 -> LRP6 (On WNT1 stimulation LRP6 interacts with AXIN1 in Human HEK293 cells.)
12. AXIN1 -> DVL2
13. DVL2 -> ARRB2
14. DVL2 -> TSC1 (On WNT stimulation, DVL2 interacts with TSC1 in HEK293T cells.)
15. ROR2 -> PI4K2A (dashed line)
16. (DVL1 {P}, DVL1) -| (AXIN1, APC, GSK3A {P}, GSK3B)
17. (AXIN1, APC, GSK3A {P}, GSK3B) -> CTNNB1 (Interaction between GSK3B and CTNNB1_APC.; GSK-3 beta forms a complex with AXIN and beta-catenin and can block signaling induced by WNT)
18. CTNNB1 -> CTNNB1 (dashed line; On stimulation with WNT3A, CTNNB1 translocates from cytosol to nucleus in Mouse C3H10T1/2, Human HEK293,Human mesenchymal stem cells, Human preosteoblasts and Human primary myeloma cells, rat oval cell line WB-F344, rat heart cell line H9C2,Human osteoblasts and Mouse NIH3T3 cells.)
19. DVL1 -> PI4K2A
20. DVL1 -> RAC1 (On WNT1 stimulation, DVL1 interacts with RAC in HEK293T cells)
21. (CSNK1E, CSNK1A1, CSNK1D, CSNK1G1) -> LRP6
22. (CSNK1E, CSNK1A1, CSNK1D, CSNK1G1) -> (AXIN1, APC, GSK3A {P}, GSK3B)
23. PIP5K1B -> PIP2 (dashed line; Dvl can stimulate the formation of PIP2 by sequential actions of PI4K2A and PIP5K1B. Both PDZ and DEP domains could interact with PI4K2A, whereas the DIX domain binds to and activates PIP5K1B. The three proteins form a ternary complex upon WNT3A stimulation. The resultant PIP2 is required for WNT3A-induced clustering and phosphorylation of LRP6 in HEK 293T cells.)
24. PIP2 -> Ca (dashed line)
25. MAPK1 -> DVL3 (Wnt1 induces the phosphorylation of DVL3 by PAR-1 beta in CHO cells)
26. DVL3 -> (AXIN1, APC, GSK3A {P}, GSK3B) (On WNT3A stimulation, DVL3 interacts with AXIN1 in NIH-3T3 cells.)
27. RHOA -> MAPK8 {P} (dashed line)
28. release -> MAP3K7 (dashed line)
29. MAP3K7 -> MAP3K7
30. MAP3K7 -> MAP3K7 {P} (dashed line; On WNT1 stimulation, MAP3K7 translocates from cytoplasm to nucleus in CV-1 cells.)
31. MAP3K7 {P} -> NLK
32. NLK -> NLK
33. NLK -| CTNNB1
34. PRKCA -> DVL2 (On WNT stimualtion, PKC alpha phosphorylates DVL-2 in HEK293 cells.; On WNT stimualtion, PKC beta phosphorylates DVL-2 in HEK293 cells.; On WNT stimualtion, PKC gamma phosphorylates DVL-2 in HEK293 cells.)
35. LEF1 drives transcription or translation of TEK RNA (this step -> CCND1 RNA (transcription/translation); this step -> MYC RNA (transcription/translation); this step -> AXIN2 RNA (transcription/translation))

Also drawn, without a connecting line: LRP5; PPARG

Genes and proteins (51): DVL3, AKT1, FRAT1, LRP6, MAPK1, GJA1, CSNK1E, AXIN1, ARRB2, TCF3, CSNK1A1, GCKR, DVL1, RHOA, CSNK1D, CSNK1G1, LEF1, CTBP1, MYC, CTNNB1, CCND1, TEK, AXIN2, PI4K2A, APC, BCL9, CDK6, PRKCA, RYK, GSK3A, TSC1, MAP3K7, LRP5, RAC1, PIP5K1B, PPARG, PRKCB, DVL2, TCF7L2, PRKCG, NFATC2, MTOR, ROR1, SOX1, TCF4, GSK3B, ROR2, MAPK9, MAPK8, TSC2, NLK

Diagram labels: Legend; Protein; mRNA; Enzyme complex; Protein-protein interaction; Leads to through unknown mechanism; Positive regulation of gene expression; Negative regulation of gene expression; Auto catalysis; Acetylation; Deacetylation; Phosphorylation; Dephosphorylation; Sumoylation; Desumoylation; Ubiquitination; Deubiquitination; Methylation; Destruction complex; Demethylation; Palmitoylation; Proteolytic cleavage; Inhibition; Transport; Induced catalysis; Translocation; Plasma membrane; Cytoplasm; Extracellular; Endosome; Endoplasmic reticulum; Golgi apparatus; Mitochondrion; Nucleus
References:
- Kandasamy K et al. . PMID 20067622